Protein pupylation in Actinomadura montaniterrae

Class: Protein modification. Proteins placed by automatic annotation (unreviewed entries).

Other members. Genes: pafA (F9B16_19745, A0A6L3VS13)
